Phytohormones > strigolactone > perception and signal transduction > DLK2 signal transducer
Arabidopsis thaliana, MapMan bin assignment (Mercator4 X4, Ensembl Plants 39)

Identifier: 11.9.2.5
Parent bin: Phytohormones > strigolactone > perception and signal transduction

Genes assigned to this bin (1):
- AT3G24420 (alpha/beta-Hydrolases superfamily protein)
